A KEGG organism pathway
Organism: Lupinus angustifolius (narrow-leaved blue lupine) (Eukaryotes > Plants > Eudicots > Pea family)
Projected from a reference pathway through KEGG orthologs, so not all of it need apply to this organism.

Interactions and regulation (reference wiring, genes placed by orthology)
- Key: -> activation, -| inhibition, => induced expression, =| repressed expression, --- binding, -+- dissociation, ..> indirect effect, -/- lost interaction, ... state change.
- 109362518 [TRPO3]/109340882 [TRPO3] --- 109334641 [CPSF6_7] group (109334641 [CPSF6_7], 109350305 [CPSF6_7], 109350309 [CPSF6_7], 109334540 [CPSF6_7])
- 109334641 [CPSF6_7] group --- 109362518 [TRPO3]/109340882 [TRPO3]
- 109327969 [RAN] group (109327969 [RAN], 109343721 [RAN], 109343722 [RAN], 109327967 [RAN], 109326594 [RAN]) --- 109348569 [XPO1] group (109348569 [XPO1], 109332842 [XPO1], 109324992 [XPO1], 109331130 [XPO1])

Genes
- 109335041: deoxynucleoside triphosphate triphosphohydrolase SAMHD1 homolog [K22544; EC 3.1.5.-]
- 109344923: uncharacterized LOC109344923 [K22544; EC 3.1.5.-]
- 109332863: peptidyl-prolyl cis-trans isomerase Pin1-like [K09578; EC 5.2.1.8]
- 109350170: peptidyl-prolyl cis-trans isomerase Pin1 [K09578; EC 5.2.1.8]
- 109356640: chromatin structure-remodeling complex protein BSH [K11648]
- 109334641: cleavage and polyadenylation specificity factor subunit CG7185-like [K14398]
- 109350305: cleavage and polyadenylation specificity factor subunit CG7185-like [K14398]
- 109350309: uncharacterized PE-PGRS family protein PE_PGRS54-like [K14398]
- 109334540: cleavage and polyadenylation specificity factor subunit CG7185-like [K14398]
- 109362518: transportin MOS14 [K15436]
- 109340882: transportin MOS14 [K15436]
- 109355625: histone acetyltransferase HAC1-like [K04498; EC 2.3.1.48]
- 109334981: histone acetyltransferase HAC1-like [K04498; EC 2.3.1.48]
- 109348467: histone acetyltransferase GCN5-like [K06062; EC 2.3.1.48]
- 109357505: histone acetyltransferase GCN5-like [K06062; EC 2.3.1.48]
- 109347114: cyclin-T1-4-like [K15188]
- 109351983: cyclin-T1-3-like [K15188]
- 109325551: cyclin-T1-3-like [K15188]
- 109331761: cyclin-T1-5-like [K15188]
- 109334659: cyclin-T1-5-like [K15188]
- 109348535: cyclin-T1-3-like [K15188]
- 109354033: cyclin-T1-4-like [K15188]
- 109331598: cyclin-T1-3-like [K15188]
- 109345502: cyclin-T1-3-like [K15188]
- 109330035: cyclin-T1-3-like [K15188]
- 109359252: transcription elongation factor SPT4 homolog 2 [K15171]
- 109344331: putative transcription elongation factor SPT5 homolog 1 [K15172]
- 109326822: putative transcription elongation factor SPT5 homolog 1 [K15172]
- 109327738: putative transcription elongation factor SPT5 homolog 1 [K15172]
- 109348569: protein EXPORTIN 1A-like [K14290]
- 109332842: protein EXPORTIN 1A [K14290]
- 109324992: protein EXPORTIN 1A-like [K14290]
- 109331130: protein EXPORTIN 1A-like [K14290]
- 109327969: GTP-binding nuclear protein Ran-3-like [K07936]
- 109343721: GTP-binding nuclear protein Ran-3-like [K07936]
- 109343722: GTP-binding nuclear protein Ran-3-like [K07936]
- 109327967: GTP-binding nuclear protein Ran-3 [K07936]
- 109326594: GTP-binding nuclear protein Ran1B [K07936]
- 109353178: protein ELC-like [K12183]
- 109355534: protein ELC-like [K12183]
- 109326083: vacuolar protein sorting-associated protein 20 homolog 2-like [K12195]
- 109328644: vacuolar protein sorting-associated protein 20 homolog 2-like [K12195]
- 109349851: vacuolar protein sorting-associated protein 32 homolog 2-like [K12194]
- 109333227: vacuolar protein sorting-associated protein 32 homolog 2-like [K12194]
- 109358372: vacuolar protein sorting-associated protein 32 homolog 2-like [K12194]
- 109342708: vacuolar protein sorting-associated protein 32 homolog 2-like [K12194]
- 109336092: ALG-2 interacting protein X-like [K12200]
- 109356966: ALG-2 interacting protein X-like [K12200]
- 109325572: protein SUPPRESSOR OF K(+) TRANSPORT GROWTH DEFECT 1-like [K12196]
- 109351153: protein SUPPRESSOR OF K(+) TRANSPORT GROWTH DEFECT 1-like [K12196]
- 109358360: protein SUPPRESSOR OF K(+) TRANSPORT GROWTH DEFECT 1-like [K12196]
- 109341787: protein SUPPRESSOR OF K(+) TRANSPORT GROWTH DEFECT 1-like [K12196]
- 109355273: protein SUPPRESSOR OF K(+) TRANSPORT GROWTH DEFECT 1 [K12196]

The pathway described above: Viral life cycle - HIV-1 - Lupinus angustifolius (narrow-leaved blue lupine)
KEGG pathway lang03250
Class: Genetic Information Processing > Information processing in viruses
